1,6-anhydro-N-acetylmuramate degradation in Streptomyces botrytidirepellens

Class: Amino-sugar metabolism. Proteins placed by automatic annotation (unreviewed entries).

Member: anhydro-N-acetylmuramic acid kinase (EC 2.7.1.170). Genes: anmK (EEJ42_20270, A0A3M8VX45)
  1,6-anhydro-N-acetyl-beta-muramate + ATP + H2O = N-acetyl-D-muramate 6-phosphate + ADP + H(+) [RHEA:24952]
